Disease: kidney cancer
Species: Mus musculus
Database: Rat Genome Database disease ontology annotations
Description: A urinary system cancer that is located in the kidney.
Identifier: DOID:263
Synonyms: cancer of kidney; cancer of the kidney; kidney cancers; malignant neoplasm of kidney except pelvis; malignant tumour of kidney; renal cancer
Parent terms: is a urinary system cancer; is a Kidney Neoplasms
Child terms with annotated genes: nephroblastoma (88); childhood kidney cancer (6); renal carcinoma (6464)
Further genes annotated only to more specific terms: 6493
Evidence codes: ISO sequence orthology

Genes annotated directly (3):
- Fgf9 (fibroblast growth factor 9): ameliorates, ISO PMID:26183774
- Ppargc1a (peroxisome proliferative activated receptor, gamma, coactivator 1 alpha): ISO PMID:23150719
- Bap1 (Brca1 associated protein 1): ISO from ClinVar PMID:21874000
